Homologous recombination - Serratia plymuthica AS9
KEGG pathway srr03440
Organism: Serratia plymuthica AS9 (Prokaryotes > Bacteria > Enterobacteria > Serratia)
The steps and any description are KEGG's general ones. This genome's genes are matched to them by orthology.
Class: Genetic Information Processing > Replication and repair

Genes:
SerAS9_4098: single-stranded-DNA-specific exonuclease RecJ [K07462; EC 3.1.-.-]
SerAS9_4542: single-strand binding protein [K03111]
SerAS9_0003: DNA replication and repair protein recF [K03629]
SerAS9_3858: DNA repair protein recO [K03584]
SerAS9_1065: Recombination protein recR [K06187]
SerAS9_0765: Protein recA [K03553]
SerAS9_4973: DNA polymerase I [K02335; EC 2.7.7.7]
SerAS9_2870: Holliday junction ATP-dependent DNA helicase ruvA [K03550]
SerAS9_2869: Holliday junction ATP-dependent DNA helicase ruvB [K03551; EC 5.6.2.4]
SerAS9_2871: Crossover junction endodeoxyribonuclease ruvC [K01159; EC 3.1.21.10]
SerAS9_4957: ATP-dependent DNA helicase RecG [K03655; EC 5.6.2.4]
SerAS9_4003: exodeoxyribonuclease V, beta subunit [K03582; EC 3.1.11.5]
SerAS9_4005: exodeoxyribonuclease V, gamma subunit [K03583; EC 3.1.11.5]
SerAS9_4002: exodeoxyribonuclease V, alpha subunit [K03581; EC 3.1.11.5]
SerAS9_3964: DNA polymerase III, alpha subunit [K02337; EC 2.7.7.7]
SerAS9_0002: DNA polymerase III, beta subunit [K02338; EC 2.7.7.7]
SerAS9_1063: DNA polymerase III, subunits gamma and tau [K02343; EC 2.7.7.7]
SerAS9_1177: DNA polymerase III, delta subunit [K02340; EC 2.7.7.7]
SerAS9_1858: DNA polymerase III, delta prime subunit [K02341; EC 2.7.7.7]
SerAS9_0836: DNA polymerase III, epsilon subunit [K02342; EC 2.7.7.7]
SerAS9_1890: DNA polymerase II beta subunit [K02345; EC 2.7.7.7]
SerAS9_3422: DNA polymerase II beta subunit [K02345; EC 2.7.7.7]
SerAS9_3351: DNA polymerase II beta subunit [K02345; EC 2.7.7.7]
SerAS9_0495: DNA-directed DNA polymerase [K02339; EC 2.7.7.7]
SerAS9_0590: DNA-directed DNA polymerase [K02344; EC 2.7.7.7]
SerAS9_4885: primosomal protein N' [K04066; EC 5.6.2.4]
SerAS9_0386: Primosomal replication protein n [K02686]
SerAS9_1060: Primosomal replication priB and priC [K04067]
